Cell cycle organisation > mitosis and meiosis > chromosome segregation > centromere assembly and maintenance > centromere maintenance factor (GIP)
Vanilla planifolia, MapMan bin assignment (PLAZA 5.0)

Identifier: 13.3.2.2.2
Parent bin: Cell cycle organisation > mitosis and meiosis > chromosome segregation > centromere assembly and maintenance

Genes assigned to this bin (1):
- HPP92_018529
